Pathway: Valine, leucine and isoleucine biosynthesis - Bacillus spizizenii T30
KEGG pathway bit00290
Organism: Bacillus spizizenii T30 (Prokaryotes > Bacteria > Bacilli > Bacillus)
Derived from the reference map by orthology, which does not show that the pathway is active here.
Class: Metabolism > Amino acid metabolism

## Valine/isoleucine biosynthesis, pyruvate => valine / 2-oxobutanoate => isoleucine (module M00019, complete in this genome)
(1) Pyruvate => (S)-2-Acetolactate. (S)-2-Acetolactate + CO2 <=> 2 Pyruvate (R00226, EC 2.2.1.6). Catalysed by acetolactate synthase I/II/III large subunit: BIS30_03560, BIS30_07675; acetolactate synthase I/III small subunit: BIS30_03555.
(2) (S)-2-Acetolactate <=> 3-Hydroxy-3-methyl-2-oxobutanoic acid (R05071, EC 1.1.1.86). Catalysed by ketol-acid reductoisomerase: BIS30_03550.
(3) 3-Hydroxy-3-methyl-2-oxobutanoic acid <=> (R)-2,3-Dihydroxy-3-methylbutanoate. (R)-2,3-Dihydroxy-3-methylbutanoate + NADP+ <=> 3-Hydroxy-3-methyl-2-oxobutanoic acid + NADPH + H+ (R04440, EC 1.1.1.86). Catalysed by ketol-acid reductoisomerase: BIS30_03550.
Alternative to steps 2-3: (S)-2-Acetolactate => (R)-2,3-Dihydroxy-3-methylbutanoate. (R)-2,3-Dihydroxy-3-methylbutanoate + NADP+ <=> (S)-2-Acetolactate + NADPH + H+ (R04439, EC 1.1.1.86). Catalysed by ketol-acid reductoisomerase: BIS30_03550.
(4) (R)-2,3-Dihydroxy-3-methylbutanoate => 3-Methyl-2-oxobutanoic acid. (R)-2,3-Dihydroxy-3-methylbutanoate <=> 3-Methyl-2-oxobutanoic acid + H2O (R04441, EC 4.2.1.9). Catalysed by dihydroxy-acid dehydratase: BIS30_00565.
(5) 3-Methyl-2-oxobutanoic acid => L-Valine. L-Valine + 2-Oxoglutarate <=> 3-Methyl-2-oxobutanoic acid + L-Glutamate (R01214, EC 2.6.1.42). Catalysed by branched-chain amino acid aminotransferase: BIS30_09055, BIS30_11730.
(6) New starting compound: 2-Oxobutanoate => (S)-2-Aceto-2-hydroxybutanoate. Pyruvate + 2-Oxobutanoate <=> (S)-2-Aceto-2-hydroxybutanoate + CO2 (R08648, EC 2.2.1.6). Catalysed by acetolactate synthase I/II/III large subunit: BIS30_03560, BIS30_07675; acetolactate synthase I/III small subunit: BIS30_03555.
(7) (S)-2-Aceto-2-hydroxybutanoate <=> (R)-3-Hydroxy-3-methyl-2-oxopentanoate (R05069, EC 1.1.1.86). Catalysed by ketol-acid reductoisomerase: BIS30_03550.
(8) (R)-3-Hydroxy-3-methyl-2-oxopentanoate <=> (R)-2,3-Dihydroxy-3-methylpentanoate. (R)-2,3-Dihydroxy-3-methylpentanoate + NADP+ <=> (R)-3-Hydroxy-3-methyl-2-oxopentanoate + NADPH + H+ (R05068, EC 1.1.1.86). Catalysed by ketol-acid reductoisomerase: BIS30_03550.
(9) (R)-2,3-Dihydroxy-3-methylpentanoate => (S)-3-Methyl-2-oxopentanoic acid. (R)-2,3-Dihydroxy-3-methylpentanoate <=> (S)-3-Methyl-2-oxopentanoic acid + H2O (R05070, EC 4.2.1.9). Catalysed by dihydroxy-acid dehydratase: BIS30_00565.
(10) (S)-3-Methyl-2-oxopentanoic acid => L-Isoleucine. L-Isoleucine + 2-Oxoglutarate <=> (S)-3-Methyl-2-oxopentanoic acid + L-Glutamate (R02199, EC 2.6.1.42). Catalysed by branched-chain amino acid aminotransferase: BIS30_09055, BIS30_11730.

## Isoleucine biosynthesis, pyruvate => 2-oxobutanoate (module M00535, partly present)
(1) Pyruvate => (R)-2-Methylmalate. Reaction R07399. No gene is listed for this step.
(2) (R)-2-Methylmalate => 2-Methylmaleate. (R)-2-Methylmalate <=> 2-Methylmaleate + H2O (R03896, EC 4.2.1.35). Catalysed by 3-isopropylmalate/(R)-2-methylmalate dehydratase large subunit: BIS30_03535; 3-isopropylmalate/(R)-2-methylmalate dehydratase small subunit: BIS30_03530.
(3) 2-Methylmaleate => D-erythro-3-Methylmalate. 2-Methylmaleate + H2O <=> D-erythro-3-Methylmalate (R03898, EC 4.2.1.35). Catalysed by 3-isopropylmalate/(R)-2-methylmalate dehydratase large subunit: BIS30_03535; 3-isopropylmalate/(R)-2-methylmalate dehydratase small subunit: BIS30_03530.
(4) D-erythro-3-Methylmalate => 2-Oxobutanoate. 2-Oxobutanoate + CO2 + NADH + H+ <=> D-erythro-3-Methylmalate + NAD+ (R00994, EC 1.1.1.85). Catalysed by 3-isopropylmalate dehydrogenase: BIS30_03540.

## Leucine biosynthesis, 2-oxoisovalerate => 2-oxoisocaproate (module M00432, partly present)
(1) 3-Methyl-2-oxobutanoic acid + Acetyl-CoA => alpha-Isopropylmalate. Reaction R01213. No gene is listed for this step.
(2) alpha-Isopropylmalate <=> (2R,3S)-3-Isopropylmalate. alpha-Isopropylmalate <=> 2-Isopropylmaleate + H2O (R03968, EC 4.2.1.33). Catalysed by 3-isopropylmalate/(R)-2-methylmalate dehydratase large subunit: BIS30_03535; 3-isopropylmalate/(R)-2-methylmalate dehydratase small subunit: BIS30_03530. Then: (2R,3S)-3-Isopropylmalate <=> 2-Isopropylmaleate + H2O (R04001, EC 4.2.1.33). Catalysed by 3-isopropylmalate/(R)-2-methylmalate dehydratase large subunit: BIS30_03535; 3-isopropylmalate/(R)-2-methylmalate dehydratase small subunit: BIS30_03530.
(3) (2R,3S)-3-Isopropylmalate => 4-Methyl-2-oxopentanoate. (2R,3S)-3-Isopropylmalate + NAD+ <=> (2S)-2-Isopropyl-3-oxosuccinate + NADH + H+ (R04426, EC 1.1.1.85). Catalysed by 3-isopropylmalate dehydrogenase: BIS30_03540. Then: 4-Methyl-2-oxopentanoate + CO2 <=> (2S)-2-Isopropyl-3-oxosuccinate (R01652). Non-enzymatic.

## Further reactions
L-Threonine => 2-Oxobutanoate. L-Threonine <=> 2-Oxobutanoate + Ammonia (R00996, EC 4.3.1.19). Catalysed by threonine dehydratase: BIS30_00515.
3-Methyl-2-oxobutanoic acid => L-Valine. L-Valine + H2O + NAD+ <=> 3-Methyl-2-oxobutanoic acid + Ammonia + NADH + H+ (R01434, EC 1.4.1.9). Catalysed by leucine dehydrogenase: BIS30_01755.
(S)-3-Methyl-2-oxopentanoic acid => L-Isoleucine. L-Isoleucine + NAD+ + H2O <=> (S)-3-Methyl-2-oxopentanoic acid + Ammonia + NADH + H+ (R02196, EC 1.4.1.9). Catalysed by leucine dehydrogenase: BIS30_01755.
L-Leucine <=> 4-Methyl-2-oxopentanoate. L-Leucine + H2O + NAD+ <=> 4-Methyl-2-oxopentanoate + Ammonia + NADH + H+ (R01088, EC 1.4.1.9). Catalysed by leucine dehydrogenase: BIS30_01755.
L-Leucine <=> 4-Methyl-2-oxopentanoate. L-Leucine + 2-Oxoglutarate <=> 4-Methyl-2-oxopentanoate + L-Glutamate (R01090, EC 2.6.1.42). Catalysed by branched-chain amino acid aminotransferase: BIS30_09055, BIS30_11730.

## Compounds on the reference map, across all species
Pyruvate; Acetyl-CoA; 2-Oxobutanoate; L-Leucine; 3-Methyl-2-oxobutanoic acid; L-Valine; L-Threonine; 4-Methyl-2-oxopentanoate; L-Isoleucine; (S)-3-Methyl-2-oxopentanoic acid; 2-Methylmaleate; alpha-Isopropylmalate; (R)-2-Methylmalate; 2-Isopropylmaleate; 3-Hydroxy-3-methyl-2-oxobutanoic acid; (2S)-2-Isopropyl-3-oxosuccinate; (R)-2,3-Dihydroxy-3-methylbutanoate; (2R,3S)-3-Isopropylmalate; (S)-2-Aceto-2-hydroxybutanoate; (R)-2,3-Dihydroxy-3-methylpentanoate; (S)-2-Acetolactate; D-erythro-3-Methylmalate; (R)-3-Hydroxy-3-methyl-2-oxopentanoate

## Modules complete in this genome
Valine/isoleucine biosynthesis, pyruvate => valine / 2-oxobutanoate => isoleucine (M00019)
Isoleucine biosynthesis, threonine => 2-oxobutanoate => isoleucine (M00570)

## Related pathways
Glycine, serine and threonine metabolism; Valine, leucine and isoleucine degradation; Pyruvate metabolism
